Adenosylcobalamin biosynthesis in Kitasatospora aureofaciens

Class: Cofactor biosynthesis. Proteins placed by automatic annotation (unreviewed entries).

Sub-pathway: cob(II)yrinate a,c-diamide from precorrin-2 (aerobic route)
Step 9 of 10: hydrogenobyrinic acid a,c-diamide synthase (glutamine-hydrolyzing) (EC 6.3.5.9). Genes: cobB (HS99_0016020, A0A1E7MWD9)
  hydrogenobyrinate + 2 L-glutamine + 2 ATP + 2 H2O = hydrogenobyrinate a,c-diamide + 2 L-glutamate + 2 ADP + 2 phosphate + 2 H(+) [RHEA:12544]

Sub-pathway: cob(II)yrinate a,c-diamide from sirohydrochlorin (anaerobic route)
Step 6 of 10: cobalt-precorrin-5B (C(1))-methyltransferase (EC 2.1.1.195). Genes: cbiD (HS99_0020275, A0A1E7ND32)
  Co-precorrin-5B + S-adenosyl-L-methionine = Co-precorrin-6A + S-adenosyl-L-homocysteine [RHEA:26285]

Sub-pathway: adenosylcobalamin from cob(II)yrinate a,c-diamide
Step 2 of 7: corrinoid adenosyltransferase (EC 2.5.1.17). Genes: HS99_0026735 (A0A1E7N841)
  2 cob(II)alamin + reduced [electron-transfer flavoprotein] + 2 ATP = 2 adenosylcob(III)alamin + 2 triphosphate + oxidized [electron-transfer flavoprotein] + 3 H(+) [RHEA:28671]
  2 cob(II)yrinate a,c diamide + reduced [electron-transfer flavoprotein] + 2 ATP = 2 adenosylcob(III)yrinate a,c-diamide + 2 triphosphate + oxidized [electron-transfer flavoprotein] + 3 H(+) [RHEA:11528]
Step 7 of 7: adenosylcobinamide-GDP ribazoletransferase (EC 2.7.8.26). Genes: cobS (HS99_0032865, A0A1E7N3K0)
  alpha-ribazole 5'-phosphate + adenosylcob(III)inamide-GDP = adenosylcob(III)alamin 5'-phosphate + GMP + H(+) [RHEA:23560]
  alpha-ribazole + adenosylcob(III)inamide-GDP = adenosylcob(III)alamin + GMP + H(+) [RHEA:16049]

Not placed at a step:
Other members. Genes: cobQ (HS99_0016035, A0A1E7MWF0), cobD (HS99_0016040, A0A1E7MX46), HS99_0020255 (A0A1E7ND27), HS99_0020250 (A0A1E7ND28), cobH (HS99_0020290, A0A1E7ND47), HS99_0020245 (A0A1E7ND73), HS99_0020285 (A0A1E7ND74)
